Carbohydrate-active enzymes of one genome, by CAZy family (locus or protein name [GenBank protein]).
Glycoside Hydrolases (GH) in 71 proteins; GlycosylTransferases (GT) in 86 proteins; Polysaccharide Lyases (PL) in 1 proteins; Carbohydrate Esterases (CE) in 8 proteins; Auxiliary Activitys (AA) in 1 proteins; Carbohydrate-Binding Modules (CBM) in 20 proteins

GH1 (4): Drose_30325 [UWZ35391.1]; Drose_12730 [UWZ39002.1]; Drose_10105 [UWZ38551.1]; Drose_09135 [UWZ40277.1]
GH2 (1): Drose_37250 [UWZ36592.1]
GH3 (2): Drose_30445 [UWZ35414.1]; Drose_07465 [UWZ38091.1]
GH4 (2): Drose_14330 [UWZ39306.1]; Drose_18030 (fragment) [UWZ39933.1]
GH5 (6): Drose_30410 [UWZ35408.1]; Drose_19310 [UWZ33467.1]; Drose_30350 [UWZ35396.1]; Drose_27885 [UWZ34965.1]; Drose_08520 (fragment) [UWZ38276.1]; Drose_24265 [UWZ34342.1]
GH6 (1): Drose_02030 [UWZ40153.1]
GH9 (1): Drose_18380 [UWZ40437.1]
GH13 (7): Drose_31825 [UWZ35655.1]; Drose_31705 [UWZ35633.1]; Drose_03910 [UWZ37434.1]; Drose_17665 (TreS) [UWZ39871.1]; Drose_17670 [UWZ39872.1]; Drose_17870 (TreY) [UWZ39906.1]; Drose_21655 [UWZ40511.1]
GH15 (4): Drose_21855 [UWZ33913.1]; Drose_31315 (OtsB) [UWZ35564.1]; Drose_18500 [UWZ40015.1]; Drose_12620 [UWZ40353.1]
GH16 (1): Drose_34845 [UWZ40767.1]
GH23 (1): Drose_31590 [UWZ40707.1]
GH25 (1): Drose_19170 [UWZ33444.1]
GH26 (3): Drose_11825 [UWZ38844.1]; Drose_04600 [UWZ37570.1]; Drose_33635 [UWZ40740.1]
GH33 (1): Drose_24210 [UWZ34334.1]
GH38 (1): Drose_12725 [UWZ39001.1]
GH39 (1): Drose_18150 [UWZ39955.1]
GH42 (1): Drose_14580 [UWZ39350.1]
GH46 (1): Drose_07585 [UWZ40244.1]
GH63 (1): Drose_14530 [UWZ39341.1]
GH65 (1): Drose_32155 [UWZ35715.1]
GH73 (1): Drose_31455 (GsmA) [UWZ35589.1]
GH77 (1): Drose_17850 (MalQ) [UWZ40426.1]
GH88 (1): Drose_10515 [UWZ38624.1]
GH114 (1): Drose_03295 [UWZ40189.1]
GH130 (2): Drose_00115 [UWZ36801.1]; Drose_16440 [UWZ39663.1]
GH133 (3): Drose_10575 [UWZ38636.1]; Drose_12455 [UWZ40347.1]; Drose_17880 [UWZ39908.1]
GH135 (1): Drose_03290 (fragment) [UWZ37326.1]
GH154 (1): Drose_24025 [UWZ34299.1]
GH176 (1): Drose_07745 [UWZ38139.1]
GH184 (8): Drose_31260 [UWZ35555.1]; Drose_23205 [UWZ34154.1]; Drose_30755 [UWZ35470.1]; Drose_31010 [UWZ35510.1]; Drose_22055 [UWZ33948.1]; Drose_02635 [UWZ40170.1]; Drose_14810 [UWZ39391.1]; Drose_24880 [UWZ34452.1]
GHnc (6): Drose_10570 [UWZ38635.1]; Drose_03320 [UWZ37330.1]; Drose_07950 (fragment) [UWZ38175.1]; Drose_28060 [UWZ34998.1]; Drose_11720 [UWZ38825.1]; Drose_12460 [UWZ40348.1]
GT1 (4): Drose_26780 [UWZ34782.1]; Drose_26770 [UWZ34781.1]; Drose_24215 [UWZ34335.1]; Drose_22800 [UWZ34080.1]
GT2 (31): Drose_19655 [UWZ33529.1]; Drose_20825 [UWZ33732.1]; Drose_00610 [UWZ36878.1]; Drose_10070 [UWZ38545.1]; Drose_28690 [UWZ35111.1]; Drose_21575 [UWZ33862.1]; Drose_10540 [UWZ38629.1]; Drose_07340 [UWZ38068.1]; Drose_07285 [UWZ38058.1]; Drose_00590 [UWZ36874.1]; Drose_33650 [UWZ35974.1]; Drose_02135 [UWZ37135.1]; Drose_31540 [UWZ35605.1]; Drose_26635 [UWZ34757.1]; Drose_31405 [UWZ35579.1]; Drose_00605 (fragment) [UWZ36877.1]; Drose_22650 [UWZ34052.1]; Drose_36695 [UWZ36498.1]; Drose_19315 [UWZ33468.1]; Drose_36875 [UWZ36527.1]; Drose_02025 [UWZ37119.1]; Drose_27910 [UWZ34970.1]; Drose_17350 [UWZ39823.1]; Drose_20015 [UWZ40472.1]; Drose_26645 [UWZ40600.1]; Drose_29575 [UWZ40656.1]; Drose_14340 [UWZ39308.1]; Drose_27535 [UWZ40620.1]; Drose_07290 [UWZ40238.1]; Drose_10735 [UWZ40312.1]; Drose_17405 [UWZ39834.1]
GT2+GT2 (1): Drose_31530 [UWZ35603.1]
GT4 (23): Drose_01800 [UWZ37081.1]; Drose_03280 (PelF) [UWZ37324.1]; Drose_26745 [UWZ34777.1]; Drose_29820 [UWZ35308.1]; Drose_02085 [UWZ37125.1]; Drose_27970 [UWZ34982.1]; Drose_03075 (MshA) [UWZ37288.1]; Drose_00595 [UWZ36875.1]; Drose_30540 [UWZ35431.1]; Drose_10580 [UWZ38637.1]; Drose_33180 [UWZ35890.1]; Drose_00120 [UWZ36802.1]; Drose_07305 [UWZ38061.1]; Drose_22660 [UWZ34054.1]; Drose_02100 [UWZ37128.1]; Drose_01795 [UWZ37080.1]; Drose_22665 [UWZ34055.1]; Drose_10275 [UWZ38584.1]; Drose_17680 (GlgA) [UWZ39874.1]; Drose_16290 [UWZ39640.1]; Drose_37830 [UWZ40826.1]; Drose_17885 [UWZ39909.1]; Drose_27280 (fragment) [UWZ40613.1]
GT9 (2): Drose_22655 [UWZ34053.1]; Drose_22685 [UWZ34059.1]
GT20 (2): Drose_01435 [UWZ37017.1]; Drose_31310 [UWZ35563.1]
GT26 (3): Drose_33640 [UWZ35972.1]; Drose_01960 [UWZ40150.1]; Drose_00245 (fragment) [UWZ40108.1]
GT28 (2): Drose_29360 (MurG) [UWZ35228.1]; Drose_12525 [UWZ38969.1]
GT32 (1): Drose_31535 [UWZ35604.1]
GT35 (1): Drose_17510 [UWZ40420.1]
GT39 (2): Drose_03760 [UWZ37409.1]; Drose_21305 [UWZ40506.1]
GT51 (6): Drose_22070 [UWZ33951.1]; Drose_22595 [UWZ34043.1]; Drose_01900 [UWZ37097.1]; Drose_31335 [UWZ35568.1]; Drose_38225 [UWZ36760.1]; Drose_02450 [UWZ40162.1]
GT81 (1): Drose_02310 [UWZ37168.1]
GT87 (3): Drose_08410 [UWZ38254.1]; Drose_08800 [UWZ38325.1]; Drose_38220 [UWZ36759.1]
GT108 (1): Drose_21430 [UWZ33836.1]
GT119 (2): Drose_29365 [UWZ40653.1]; Drose_00275 [UWZ36829.1]
PL8 (1): Drose_24030 [UWZ34300.1]
CE4 (4): Drose_37580 [UWZ36647.1]; Drose_12570 [UWZ40351.1]; Drose_21020 [UWZ40495.1]; Drose_13670 [UWZ39179.1]
CE4+GT2 (1): Drose_02005 [UWZ37116.1]
CE9 (1): Drose_02275 (NagA) [UWZ37161.1]
CE14 (2): Drose_04970 (MshB) [UWZ37634.1]; Drose_33330 (McA) [UWZ35916.1]
AA10 (1): Drose_21645 [UWZ33874.1]
CBM2 (5): Drose_10585 [UWZ38638.1]; Drose_32840 [UWZ35828.1]; Drose_33535 [UWZ35954.1]; Drose_34625 (fragment) [UWZ36140.1]; Drose_11975 [UWZ38870.1]
CBM5+CBM5 (1): Drose_24485 [UWZ34380.1]
CBM13 (3): Drose_23060 [UWZ34129.1]; Drose_02225 [UWZ37151.1]; Drose_27215 [UWZ34856.1]
CBM32 (1): Drose_10820 [UWZ38671.1]
CBM48+GH13 (3): Drose_17875 (GlgX) [UWZ39907.1]; Drose_17865 (TreZ) [UWZ39905.1]; Drose_17655 (GlgB) [UWZ39869.1]
CBM50 (2): Drose_20490 [UWZ33674.1]; Drose_08695 [UWZ40267.1]
CBM51 (1): Drose_21665 [UWZ33877.1]
CBM63 (1): Drose_18795 [UWZ40063.1]
CBM108 (1): Drose_15620 [UWZ39532.1]
CBMnc (1): Drose_30145 [UWZ35362.1]
CBMnc+GH26 (1): Drose_31380 [UWZ35575.1]

This is Dactylosporangium roseum NRRL B-16295.